Organism: Guillardia theta CCMP2712. Proteins placed by automatic annotation (unreviewed entries).

Other members. Genes: GUITHDRAFT_76752 (L1ISH1)

Pathway: fatty acid metabolism (lipid metabolism) in Guillardia theta CCMP2712.
